A KEGG organism pathway
Organism: Mixta theicola (Prokaryotes > Bacteria > Enterobacteria > Mixta)
Genes are placed on KEGG's reference pathway by orthology. The organism may not use every step.

[Reactions]
* Daidzin => Daidzein. Daidzin + H2O <=> Daidzein + beta-D-Glucose (R13051, EC 3.2.1.21). Catalysed by beta-glucosidase: C7M52_00428, bglB_2 (C7M52_01319), C7M52_02098, C7M52_02255.
* Genistin => Genistein. Genistin + H2O <=> Genistein + beta-D-Glucose (R13052, EC 3.2.1.21). Catalysed by beta-glucosidase: C7M52_00428, bglB_2, C7M52_02098, C7M52_02255.
* Isoquercitrin => Quercetin. Isoquercitrin + H2O <=> Quercetin + beta-D-Glucose (R13065, EC 3.2.1.21). Catalysed by beta-glucosidase: C7M52_00428, bglB_2, C7M52_02098, C7M52_02255.
* Naringenin 7-O-beta-D-glucoside => Naringenin. Naringenin 7-O-beta-D-glucoside + H2O <=> Naringenin + beta-D-Glucose (R13081, EC 3.2.1.21). Catalysed by beta-glucosidase: C7M52_00428, bglB_2, C7M52_02098, C7M52_02255.

The pathway described above: Degradation of flavonoids - Mixta theicola
KEGG pathway mthi00946
Class: Metabolism > Biosynthesis of other secondary metabolites
